Organism: Ligilactobacillus salivarius, genome GCF_900094615.1 (Bacilli); 9 of 15 orthologous groups of one pathway present.

- AccB, Biotin carboxyl carrier protein (COG0511): BQ1177_RS06800 (WP_087118628.1, 149 aa)
- FabD, Malonyl CoA-acyl carrier protein transacylase (COG0331; EC 2.3.1.39): BQ1177_RS06785 (WP_081511893.1, 312 aa)
  holo-[ACP] + malonyl-CoA = malonyl-[ACP] + CoA
- FabH, 3-oxoacyl-[acyl-carrier-protein] synthase III (COG0332; EC 2.3.1.41;EC 2.3.1.180): BQ1177_RS01680 (WP_003706505.1, 326 aa), BQ1177_RS06775 (WP_003708252.1, 326 aa)
  a fatty acyl-[ACP] + malonyl-[ACP] + H(+) = a 3-oxoacyl-[ACP] + holo-[ACP] + CO2; malonyl-[ACP] + acetyl-CoA + H(+) = 3-oxobutanoyl-[ACP] + CO2 + CoA
- FabG, 3-oxoacyl-[acyl-carrier-protein] reductase (COG1028; EC 1.1.1.100): BQ1177_RS01140 (WP_003706582.1, 241 aa), BQ1177_RS02735 (WP_081513994.1, 252 aa), BQ1177_RS06790 (WP_003699736.1, 243 aa), BQ1177_RS10065 (WP_087118823.1, 275 aa)
  a (3R)-hydroxyacyl-[ACP] + NADP(+) = a 3-oxoacyl-[ACP] + NADPH + H(+)
- FabA, 3-hydroxymyristoyl/3-hydroxydecanoyl-[acyl carrier protein] dehydratase (COG0764; EC 4.2.1.59): BQ1177_RS06765 (WP_003705839.1, 148 aa), BQ1177_RS06805 (WP_003705852.1, 140 aa)
  a (3R)-hydroxyacyl-[ACP] = a (2E)-enoyl-[ACP] + H2O
- FabI, Enoyl-[acyl-carrier-protein] reductase (COG0623; EC 1.3.1.9): BQ1177_RS06825 (WP_003709800.1, 252 aa)
  a 2,3-saturated acyl-[ACP] + NAD(+) = a (2E)-enoyl-[ACP] + NADH + H(+)
- FabB, 3-oxoacyl-[acyl-carrier-protein] synthase (COG0304; EC 2.3.1.41): BQ1177_RS06795 (WP_087118627.1, 412 aa)
  a fatty acyl-[ACP] + malonyl-[ACP] + H(+) = a 3-oxoacyl-[ACP] + holo-[ACP] + CO2
- FadB, 3-hydroxyacyl-CoA dehydrogenase (COG1250; EC 1.1.1.35): BQ1177_RS04965 (WP_087118519.1, 293 aa)
  a (3S)-3-hydroxyacyl-CoA + NAD(+) = a 3-oxoacyl-CoA + NADH + H(+)
- AcpP, Acyl carrier protein (COG0236): BQ1177_RS06780 (WP_003699734.1, 80 aa), BQ1177_RS07630 (WP_003699980.1, 80 aa)
Not found in this genome: AccA (COG0825), AccC (COG0439), AccD (COG0777), PaaJ (COG0183), CaiD (COG1024), CaiA (COG1960)

Pathway or system: Fatty acids biosynthesis.
